A KEGG organism pathway
Organism: Corylus avellana (European hazelnut) (Eukaryotes > Plants > Eudicots > Birch family)
Projected from a reference pathway through KEGG orthologs, so not all of it need apply to this organism.

Reactions:
L-Aspartate => 4-Phospho-L-aspartate. ATP + L-Aspartate <=> ADP + 4-Phospho-L-aspartate (R00480, EC 2.7.2.4). Catalysed by aspartate kinase: AK-LYS1 (132179008), CARAB-AK-LYS (132183019); bifunctional aspartokinase / homoserine dehydrogenase 1: 132181324.
Sulfate => Adenylyl sulfate. ATP + Sulfate <=> Diphosphate + Adenylyl sulfate (R00529, EC 2.7.7.4). Catalysed by 3'-phosphoadenosine 5'-phosphosulfate synthase: APS1 (132177316), 132190349.
Pyruvate + L-Aspartate 4-semialdehyde => (2S,4S)-4-Hydroxy-2,3,4,5-tetrahydrodipicolinate. L-Aspartate 4-semialdehyde + Pyruvate <=> (2S,4S)-4-Hydroxy-2,3,4,5-tetrahydrodipicolinate + H2O (R10147, EC 4.3.3.7). Catalysed by 4-hydroxy-tetrahydrodipicolinate synthase: DHDPS2 (132188533).
(2S,4S)-4-Hydroxy-2,3,4,5-tetrahydrodipicolinate => 2,3,4,5-Tetrahydrodipicolinate. 2,3,4,5-Tetrahydrodipicolinate + NAD+ + H2O <=> (2S,4S)-4-Hydroxy-2,3,4,5-tetrahydrodipicolinate + NADH + H+ (R04198, EC 1.17.1.8). Catalysed by 4-hydroxy-tetrahydrodipicolinate reductase: 132179756.
(2S,4S)-4-Hydroxy-2,3,4,5-tetrahydrodipicolinate => 2,3,4,5-Tetrahydrodipicolinate. 2,3,4,5-Tetrahydrodipicolinate + NADP+ + H2O <=> (2S,4S)-4-Hydroxy-2,3,4,5-tetrahydrodipicolinate + NADPH + H+ (R04199, EC 1.17.1.8). Catalysed by 4-hydroxy-tetrahydrodipicolinate reductase: 132179756.

Other genes on the map:
132178605: uncharacterized protein LOC132178605 [K00133; EC 1.2.1.11]

The pathway described above: Monobactam biosynthesis - Corylus avellana (European hazelnut)
KEGG pathway cave00261
Class: Metabolism > Biosynthesis of other secondary metabolites

Monobactams are beta-lactam antibiotics containing a monocyclic beta-lactam nucleus, which is structurally different from penicillin and cephalosporin core structures with another fused ring. This diagram shows biosynthesis of nocardicin A, a naturally occurring monobactam, via the pentapeptide formed by condensation of L-4-hydroxyphenylglycine (L-pHPG), L-arginine and L-serine. Other naturally occurring monobactams are also shown but the biosynthetic pathway is not yet fully characterized. Sulfazecin and other 3-aminomonobactamic acid derivatives are derived from serine or threonine, and tabtoxinine-beta-lactam is a phytotoxin. Aztreonam, a synthetic monobactam originally isolated as SQ 26,180 from Chromobacterium violaceum, is the first clinically used monobactam.
